Trehalose biosynthesis in Brucella rhizosphaerae

Class: Glycan biosynthesis. Proteins placed by automatic annotation (unreviewed entries).

Member: alpha,alpha-trehalose-phosphate synthase (UDP-forming) (EC 2.4.1.15). Genes: otsA (CEV32_3329, A0A256FUG1)
  D-glucose 6-phosphate + UDP-alpha-D-glucose = alpha,alpha-trehalose 6-phosphate + UDP + H(+) [RHEA:18889]
Member: trehalose-phosphatase (EC 3.1.3.12). Genes: otsB (CEV32_3330, A0A256FVB1)
  alpha,alpha-trehalose 6-phosphate + H2O = alpha,alpha-trehalose + phosphate [RHEA:23420]
